KDO(2)-lipid A biosynthesis in Pseudomonas arsenicoxydans

Class: Glycolipid biosynthesis. Proteins placed by automatic annotation (unreviewed entries).

Sub-pathway: KDO(2)-lipid A from CMP-3-deoxy-D-manno-octulosonate and lipid IV(A)
Step 3 of 4: Kdo2-lipid IVA acyltransferase (EC 2.3.1.241). Genes: lpxL (CUN61_13915, A0A4P6G688)
  an alpha-Kdo-(2->4)-alpha-Kdo-(2->6)-lipid IVA + a fatty acyl-[ACP] = an alpha-Kdo-(2->4)-alpha-Kdo-(2->6)-(acyl)-lipid IVA + holo-[ACP] [RHEA:69396]

Not placed at a step:
Other members. Genes: acpP (CUN61_27730, A0A1H0S7D1)
